Benzoate degradation - Streptomyces armeniacus
KEGG pathway sarm00362
Organism: Streptomyces armeniacus (Prokaryotes > Bacteria > Actinomycetota > Streptomyces)
Derived from the reference map by orthology, which does not show that the pathway is active here.
Class: Metabolism > Xenobiotics biodegradation and metabolism

Catechol ortho-cleavage, catechol => 3-oxoadipate (module M00568, partly present):
(1) Catechol => cis,cis-Muconate. Reaction R00817. No gene is listed for this step.
(2) cis,cis-Muconate <=> (S)-5-Oxo-2,5-dihydrofuran-2-acetate (R06989, EC 5.5.1.1). Catalysed by muconate cycloisomerase: DVA86_03975.
(3) (S)-5-Oxo-2,5-dihydrofuran-2-acetate <=> 2-Oxo-2,3-dihydrofuran-5-acetate. Reaction R06990. No gene is listed for this step.
(4) 2-Oxo-2,3-dihydrofuran-5-acetate => 3-Oxoadipate. 2-Oxo-2,3-dihydrofuran-5-acetate + H2O <=> 3-Oxoadipate (R02991, EC 3.1.1.24). Catalysed by 3-oxoadipate enol-lactonase / 4-carboxymuconolactone decarboxylase: pcaC (DVA86_00355), DVA86_00575.

Further reactions:
- Cyclohexane-1-carboxylate => Cyclohexane-1-carbonyl-CoA. Cyclohexane-1-carboxylate + CoA + ATP <=> Cyclohexane-1-carbonyl-CoA + AMP + Diphosphate (R05620, EC 6.2.1.-). Catalysed by cyclohexanecarboxylate-CoA ligase: DVA86_03915.
- Cyclohexane-1-carboxylate => trans-4-Hydroxycyclohexanecarboxylate. Cyclohexane-1-carboxylate + 2 Reduced ferredoxin + Oxygen + 2 H+ <=> trans-4-Hydroxycyclohexanecarboxylate + 2 Oxidized ferredoxin + H2O (R13327, EC 1.14.15.40). Catalysed by 3-phenylpropionate/trans-cinnamate dioxygenase ferredoxin reductase component: DVA86_08195, DVA86_21045.
- 2-Hydroxymuconate <=> gamma-Oxalocrotonate (R03966, EC 5.3.2.6). Catalysed by 4-oxalocrotonate tautomerase: DVA86_07410, DVA86_26670.
- Benzene-1,2,4-triol => 3-Hydroxy-cis,cis-muconate. Benzene-1,2,4-triol + Oxygen <=> 3-Hydroxy-cis,cis-muconate (R04061, EC 1.13.11.37). Catalysed by hydroxyquinol 1,2-dioxygenase: DVA86_03625.
- 3-Oxoadipyl-CoA => Succinyl-CoA + Acetyl-CoA. Succinyl-CoA + Acetyl-CoA <=> CoA + 3-Oxoadipyl-CoA (R00829, EC 2.3.1.16). Catalysed by acetyl-CoA acyltransferase: DVA86_07225, DVA86_09730, DVA86_24125.
- 3,4-Dihydroxybenzoate => 3-Carboxy-cis,cis-muconate. 3,4-Dihydroxybenzoate + Oxygen <=> 3-Carboxy-cis,cis-muconate (R01631, EC 1.13.11.3). Catalysed by protocatechuate 3,4-dioxygenase, alpha subunit: pcaG (DVA86_00585); protocatechuate 3,4-dioxygenase, beta subunit: pcaH (DVA86_00590).
- 3-Carboxy-cis,cis-muconate => 2-Carboxy-2,5-dihydro-5-oxofuran-2-acetate. 2-Carboxy-2,5-dihydro-5-oxofuran-2-acetate <=> 3-Carboxy-cis,cis-muconate (R03307, EC 5.5.1.2). Catalysed by 3-carboxy-cis,cis-muconate cycloisomerase: pcaB (DVA86_00580), DVA86_33340.
- 2-Carboxy-2,5-dihydro-5-oxofuran-2-acetate <=> 2-Oxo-2,3-dihydrofuran-5-acetate. 2-Carboxy-2,5-dihydro-5-oxofuran-2-acetate <=> 2-Oxo-2,3-dihydrofuran-5-acetate + CO2 (R03470, EC 4.1.1.44). Catalysed by 4-carboxymuconolactone decarboxylase: pcaC (DVA86_02530); 3-oxoadipate enol-lactonase / 4-carboxymuconolactone decarboxylase: pcaC, DVA86_00575.
- 4-Hydroxybenzoate <=> 3,4-Dihydroxybenzoate. 4-Hydroxybenzoate + Oxygen + NADPH + H+ <=> 3,4-Dihydroxybenzoate + NADP+ + H2O (R01298, EC 1.14.13.2). Catalysed by p-hydroxybenzoate 3-monooxygenase: DVA86_14775, DVA86_15280.
- 3-Hydroxypimeloyl-CoA => 3-Oxopimeloyl-CoA. 3-Hydroxypimeloyl-CoA + NAD+ <=> 3-Oxopimeloyl-CoA + NADH + H+ (R05305, EC 1.1.1.35). Catalysed by 3-hydroxyacyl-CoA dehydrogenase / enoyl-CoA hydratase / 3-hydroxybutyryl-CoA epimerase: DVA86_07845.
- 3-Oxopimeloyl-CoA => Glutaryl-CoA. 3-Oxopimeloyl-CoA + CoA <=> Glutaryl-CoA + Acetyl-CoA (R05586, EC 2.3.1.16). Catalysed by acetyl-CoA acyltransferase: DVA86_07225, DVA86_09730, DVA86_24125.
- Glutaryl-CoA => Crotonoyl-CoA. Glutaryl-CoA + Electron-transferring flavoprotein <=> Crotonoyl-CoA + Reduced electron-transferring flavoprotein + CO2 (R02488, EC 1.3.8.6). Catalysed by glutaryl-CoA dehydrogenase: DVA86_04240.
- Crotonoyl-CoA => (S)-3-Hydroxybutanoyl-CoA. (S)-3-Hydroxybutanoyl-CoA <=> Crotonoyl-CoA + H2O (R03026, EC 4.2.1.17). Catalysed by enoyl-CoA hydratase: DVA86_07125, DVA86_07155, DVA86_16875; 3-hydroxyacyl-CoA dehydrogenase / enoyl-CoA hydratase / 3-hydroxybutyryl-CoA epimerase: DVA86_07845.
- (S)-3-Hydroxybutanoyl-CoA => Acetoacetyl-CoA. (S)-3-Hydroxybutanoyl-CoA + NADP+ <=> Acetoacetyl-CoA + NADPH + H+ (R01976, EC 1.1.1.157). Catalysed by 3-hydroxybutyryl-CoA dehydrogenase: DVA86_00495, DVA86_02485, DVA86_03370, DVA86_05415, DVA86_07130, DVA86_20795.
- Acetoacetyl-CoA => Acetyl-CoA. 2 Acetyl-CoA <=> CoA + Acetoacetyl-CoA (R00238, EC 2.3.1.16, 2.3.1.9). Catalysed by acetyl-CoA C-acetyltransferase: DVA86_07840, DVA86_10785, DVA86_20865, DVA86_24220; acetyl-CoA acyltransferase: DVA86_07225, DVA86_09730, DVA86_24125.
